MapMan bin: RNA processing > pre-mRNA splicing > spliceosome assembly and disassembly > RNA helicase activities > RNA helicase (Prp28)
Species: Vanilla planifolia
Database: MapMan bin assignment (PLAZA 5.0)
Identifier: 16.2.7.1.3
Parent bin: RNA processing > pre-mRNA splicing > spliceosome assembly and disassembly > RNA helicase activities

Genes assigned to this bin (1):
- HPP92_005884
